One subsystem of EMBL GEMs Devosia limi DSM 17137, a genome-scale metabolic model of Devosia limi DSM 17137: 40 reactions and 31 genes.
The model file names no subsystems; reactions are grouped by the subsystem or pathway that their identifiers have in BiGG, VMH, KEGG or MetaCyc, so a group may be only a fragment of its pathway.

1. Arsenate reductase, EC 1.20.4.1
   Arsenate + 2 Reduced glutathione → Arsenite + Oxidized glutathione + H2O  (cytosol)

2. Calcium / sodium antiporter (1:1)
   Calcium [cytosol] + Sodium [periplasm] ⇌ Sodium [cytosol] + Calcium [periplasm]

3. Chloride transport out via proton antiport (2:1) (periplasm)
   H+ [cytosol] + 2 Chloride [periplasm] → 2 Chloride [cytosol] + H+ [periplasm]

4. Cuprous Oxidase (Cu+1), EC 1.16.3
   4 Cu+ + 4 H+ + O2 → 4 Cu2+ + 2 H2O  (periplasm)
   Genes: WP_046135170.1

5. Copper transport in via permease (no H+)
   Cu2+ [periplasm] → Cu2+ [cytosol]

6. Copper (Cu+2) ABC transporter (periplasm), EC 3.6.3.4
   ATP [cytosol] + Cu2+ [cytosol] + H2O [cytosol] → ADP [cytosol] + H+ [cytosol] + Phosphate [cytosol] + Cu2+ [periplasm]
   Genes: WP_046134649.1 or WP_046135167.1

7. Glycosyl transferase
   Enterochelin + UDPglucose → H+ + UDP + Enterobactin monoglycosylated  (cytosol)

8. Glycosyl transferase
   UDPglucose + Enterobactin monoglycosylated → H+ + UDP + Salmochelin-S4  (cytosol)

9. Mercury (Hg+2) ABC transporter (periplasm)
   ATP [cytosol] + H2O [cytosol] + Hg2+ [cytosol] → ADP [cytosol] + H+ [cytosol] + Phosphate [cytosol] + Hg2+ [periplasm]
   Genes: WP_046134649.1

10. Mercury (Hg+2) transport out via proton antiport (periplasm)
   Hg2+ [cytosol] + H+ [periplasm] → H+ [cytosol] + Hg2+ [periplasm]
   Genes: WP_046134523.1 or WP_072866569.1

11. Magnesium (+2) transport in via diffusion
   Magnesium [periplasm] → Magnesium [cytosol]
   Genes: WP_046133603.1

12. Magnesium (Mg+2) ABC transporter (ubtake, periplasm), EC 3.6.3.2
   ATP [cytosol] + H2O [cytosol] + Magnesium [periplasm] → ADP [cytosol] + H+ [cytosol] + Magnesium [cytosol] + Phosphate [cytosol]
   Genes: WP_046134241.1

13. Molybdate transport via ABC system (periplasm), EC 3.6.3.29
   ATP [cytosol] + H2O [cytosol] + Molybdate [periplasm] → ADP [cytosol] + H+ [cytosol] + Molybdate [cytosol] + Phosphate [cytosol]
   Genes: (WP_046134403.1 and WP_046134404.1 and WP_046134988.1) or (WP_046134402.1 and WP_046134403.1 and WP_046134404.1 and WP_046134988.1) or (WP_046134403.1 and WP_046134404.1 and WP_046134985.1 and WP_046134988.1) or (WP_046134985.1 and WP_046134986.1 and WP_046134987.1 and WP_046134988.1)

14. Ammonia reversible transport (periplasm)
   Ammonium [periplasm] ⇌ Ammonium [cytosol]
   Genes: WP_046134536.1 (can also be spontaneous)

15. O2 transport via diffusion (periplasm)
   O2 [periplasm] ⇌ O2 [cytosol]
   Genes: none (spontaneous)

16. Salmochelin S4 Fe III transport via ABC system periplasm
   ATP [cytosol] + H2O [cytosol] + Salmochelin-S4-Fe-III [periplasm] → ADP [cytosol] + H+ [cytosol] + Phosphate [cytosol] + Salmochelin-S4-Fe-III [cytosol]

17. Salmochelin S4 Fe III reduction Fe III unloading
   FADH2 + 2 Salmochelin-S4-Fe-III → FAD + 2 Fe2+ + 2 H+ + 2 Salmochelin-S4  (cytosol)

18. Iron (Fe+2) transport out via proton antiport (periplasm)
   Fe2+ [cytosol] + H+ [periplasm] → H+ [cytosol] + Fe2+ [periplasm]
   Genes: WP_046134523.1 or WP_072866569.1

19. Iron (II) transport via ABC system (periplasm)
   ATP [cytosol] + H2O [cytosol] + Fe2+ [periplasm] → ADP [cytosol] + Fe2+ [cytosol] + H+ [cytosol] + Phosphate [cytosol]
   Genes: WP_046134433.1 or WP_046136247.1

20. Ferroxidase, EC 1.16.3.1
   4 Fe2+ + 4 H+ + O2 → 4 Fe3+ + 2 H2O  (periplasm)
   Genes: WP_046135170.1

21. Iron (III) transport via ABC system (periplasm to cytoplasm), EC 3.6.3.30
   ATP [cytosol] + H2O [cytosol] + Fe3+ [periplasm] → ADP [cytosol] + Fe3+ [cytosol] + H+ [cytosol] + Phosphate [cytosol]
   Genes: WP_046134120.1 and WP_046134121.1 and WP_046135406.1

22. Salmochelin S4 transport secretion periplasm
   H+ [periplasm] + Salmochelin-S4 [periplasm] → H+ [cytosol] + Salmochelin-S4 [extracellular space]

23. Sulfate transport via ABC system (periplasm), EC 3.6.3.25
   ATP [cytosol] + H2O [cytosol] + Sulfate [periplasm] → ADP [cytosol] + H+ [cytosol] + Phosphate [cytosol] + Sulfate [cytosol]
   Genes: (WP_046134403.1 and WP_046134404.1 and WP_046134988.1) or (WP_046134402.1 and WP_046134403.1 and WP_046134404.1 and WP_046134988.1) or (WP_046134403.1 and WP_046134404.1 and WP_046134985.1 and WP_046134988.1) or (WP_046134985.1 and WP_046134986.1 and WP_046134987.1 and WP_046134988.1)

24. Thiosulfate transport via ABC system (periplasm), EC 3.6.3.25
   ATP [cytosol] + H2O [cytosol] + Thiosulfate [periplasm] → ADP [cytosol] + H+ [cytosol] + Phosphate [cytosol] + Thiosulfate [cytosol]
   Genes: (WP_046134403.1 and WP_046134404.1 and WP_046134988.1) or (WP_046134402.1 and WP_046134403.1 and WP_046134404.1 and WP_046134988.1) or (WP_046134403.1 and WP_046134404.1 and WP_046134985.1 and WP_046134988.1) or (WP_046134985.1 and WP_046134986.1 and WP_046134987.1 and WP_046134988.1)

25. Cadmium (Cd+2) ABC transporter (periplasm), EC 3.6.3.46
   ATP [cytosol] + Cadmium [cytosol] + H2O [cytosol] → ADP [cytosol] + H+ [cytosol] + Phosphate [cytosol] + Cadmium [periplasm]
   Genes: WP_046134649.1

26. Cadmium (+2) transport in via permease (no H+)
   Cadmium [periplasm] → Cadmium [cytosol]

27. Cadmium (Cd+2) transport out via proton antiport (periplasm)
   Cadmium [cytosol] + H+ [periplasm] → H+ [cytosol] + Cadmium [periplasm]
   Genes: WP_046134523.1 or WP_046137322.1 or WP_072866569.1

28. Cobalt (Co+2) ABC transporter (periplasm)
   ATP [cytosol] + Co2+ [cytosol] + H2O [cytosol] → ADP [cytosol] + H+ [cytosol] + Phosphate [cytosol] + Co2+ [periplasm]
   Genes: WP_046134649.1

29. Cobalt transport in via permease (no H+)
   Co2+ [periplasm] → Co2+ [cytosol]
   Genes: WP_046133603.1

30. Cobalt (Co+2) transport out via proton antiport (periplasm)
   Co2+ [cytosol] + H+ [periplasm] → H+ [cytosol] + Co2+ [periplasm]
   Genes: WP_046134523.1 or WP_046137322.1 or WP_072866569.1

31. Potassium transport in via proton symport (periplasm)
   H+ [periplasm] + Potassium [periplasm] → H+ [cytosol] + Potassium [cytosol]
   Genes: WP_046134899.1

32. Potassium transport out via proton antiport (periplasm)
   Potassium [cytosol] + H+ [periplasm] → H+ [cytosol] + Potassium [periplasm]
   Genes: WP_046133679.1

33. Manganese (Mn+2) transport out via proton antiport (periplasm)
   Mn2+ [cytosol] + H+ [periplasm] → H+ [cytosol] + Mn2+ [periplasm]
   Genes: WP_046134523.1 or WP_046137322.1 or WP_072866569.1

34. Manganese Mn2 transport via ABC system periplasm, EC 3.6.3.35
   ATP [cytosol] + H2O [cytosol] + Mn2+ [periplasm] → ADP [cytosol] + H+ [cytosol] + Mn2+ [cytosol] + Phosphate [cytosol]
   Genes: WP_046137015.1 and WP_046137016.1 and WP_046137017.1 and WP_072866605.1

35. Nickle (Ni+2) ABC transporter (periplasm), EC 3.6.3.24
   ATP [cytosol] + H2O [cytosol] + Nickel [cytosol] → ADP [cytosol] + H+ [cytosol] + Phosphate [cytosol] + Nickel [periplasm]
   Genes: WP_046134649.1

36. Nickel (+2) transport in via permease (no H+)
   Nickel [periplasm] → Nickel [cytosol]
   Genes: WP_046133603.1

37. Nickle (Ni+2) transport out via proton antiport (periplasm)
   Nickel [cytosol] + H+ [periplasm] → H+ [cytosol] + Nickel [periplasm]
   Genes: WP_046134523.1 or WP_046137322.1 or WP_072866569.1

38. Zinc (Zn+2) ABC transporter, efflux (periplasm), EC 3.6.3.5
   ATP [cytosol] + H2O [cytosol] + Zinc [cytosol] → ADP [cytosol] + H+ [cytosol] + Phosphate [cytosol] + Zinc [periplasm]
   Genes: WP_046134649.1 or WP_046135782.1

39. Zinc (Zn+2) transport via ABC system (periplasm), EC 3.6.3.5
   ATP [cytosol] + H2O [cytosol] + Zinc [periplasm] → ADP [cytosol] + H+ [cytosol] + Phosphate [cytosol] + Zinc [cytosol]
   Genes: WP_046136340.1 and WP_046136496.1 and WP_046136497.1

40. Zinc (Zn+2) transport out via proton antiport (periplasm)
   Zinc [cytosol] + H+ [periplasm] → H+ [cytosol] + Zinc [periplasm]
   Genes: WP_046134523.1 or WP_046137322.1 or WP_072866569.1

Subsystem: Inorganic Ion Transport and Metabolism